Organism: Aquilegia oxysepala
Source: MapMan bin assignment (PLAZA 5.0)

Genes assigned to this bin (2):
- Aqoxy6G02787
- Aqoxy7G02351

MapMan bin: RNA processing > organelle machinery > post-transcriptional gene expression regulation > plastidial mRNA processing factor (PPR10)
Identifier: 16.11.5.3
Parent bin: RNA processing > organelle machinery > post-transcriptional gene expression regulation
